Acetyl-CoA biosynthesis in Sinorhizobium americanum

Class: Metabolic intermediate biosynthesis. Proteins placed by automatic annotation (unreviewed entries).

Sub-pathway: acetyl-CoA from acetate
Step 1 of 2: acetate kinase (EC 2.7.2.1). Genes: ackA (SAMCFNEI73_Ch2305, A0A1L3LNG6)
  acetate + ATP = acetyl phosphate + ADP [RHEA:11352]
